A KEGG organism pathway
Organism: Abyssibius alkaniclasticus (Prokaryotes > Bacteria > Alphaproteobacteria > Abyssibius)
Projected from a reference pathway through KEGG orthologs, so not all of it need apply to this organism.
Only part of this genome's gene assignments is listed here.

Reactions
* 5-Carboxy-2-pentenoyl-CoA => (3S)-3-Hydroxyadipyl-CoA. 5-Carboxy-2-pentenoyl-CoA + H2O <=> (3S)-3-Hydroxyadipyl-CoA (R06942, EC 4.2.1.17). Catalysed by 3-hydroxyacyl-CoA dehydrogenase / enoyl-CoA hydratase / 3-hydroxybutyryl-CoA epimerase: LGT41_0008610.
* (3S)-3-Hydroxyadipyl-CoA => 3-Oxoadipyl-CoA. (3S)-3-Hydroxyadipyl-CoA + NAD+ <=> 3-Oxoadipyl-CoA + NADH + H+ (R06941, EC 1.1.1.35). Catalysed by 3-hydroxyacyl-CoA dehydrogenase / enoyl-CoA hydratase / 3-hydroxybutyryl-CoA epimerase: LGT41_0008610.

Name of this pathway: Caprolactam degradation - Abyssibius alkaniclasticus
KEGG pathway aalk00930
Class: Metabolism > Xenobiotics biodegradation and metabolism
